A KEGG organism pathway
Organism: Vreelandella titanicae (Prokaryotes > Bacteria > other Gammaproteobacteria > Vreelandella)
Projected from a reference pathway through KEGG orthologs, so not all of it need apply to this organism.
Only part of this genome's gene assignments is listed here.

Reaction sequence 1:
(1) D-Fructose 6-phosphate + D-Glyceraldehyde 3-phosphate <=> D-Erythrose 4-phosphate + D-Xylulose 5-phosphate (R01067, EC 2.2.1.1). Catalysed by transketolase: tkt (HZS52_04090), tkt (HZS52_11715), HZS52_11795, HZS52_11800.
(2) D-Erythrose 4-phosphate + D-Fructose 6-phosphate <=> Sedoheptulose 7-phosphate + D-Glyceraldehyde 3-phosphate. Sedoheptulose 7-phosphate + D-Glyceraldehyde 3-phosphate <=> D-Erythrose 4-phosphate + D-Fructose 6-phosphate (R08575, EC 2.2.1.2). Catalysed by transaldolase: tal (HZS52_11720), tal (HZS52_16550), tal (HZS52_22095).
(3) Sedoheptulose 7-phosphate + D-Glyceraldehyde 3-phosphate <=> D-Ribose 5-phosphate + D-Xylulose 5-phosphate (R01641, EC 2.2.1.1). Catalysed by transketolase: tkt, HZS52_11795, HZS52_11800.
(4) D-Xylulose 5-phosphate <=> D-Ribulose 5-phosphate. D-Ribulose 5-phosphate <=> D-Xylulose 5-phosphate (R01529, EC 5.1.3.1). Catalysed by ribulose-phosphate 3-epimerase: rpe (HZS52_13610).
(5) D-Ribulose 5-phosphate <=> D-Ribose 5-phosphate. D-Ribose 5-phosphate <=> D-Ribulose 5-phosphate (R01056, EC 5.3.1.6). Catalysed by ribose 5-phosphate isomerase A: rpiA (HZS52_04270); ribose 5-phosphate isomerase B: HZS52_11725.

Reaction sequence 2:
(1) beta-D-Glucose 6-phosphate => D-Glucono-1,5-lactone 6-phosphate. beta-D-Glucose 6-phosphate + NADP+ <=> D-Glucono-1,5-lactone 6-phosphate + NADPH + H+ (R02736, EC 1.1.1.363, 1.1.1.49). Catalysed by glucose-6-phosphate 1-dehydrogenase: zwf (HZS52_14610).
(2) D-Glucono-1,5-lactone 6-phosphate => 6-Phospho-D-gluconate. D-Glucono-1,5-lactone 6-phosphate + H2O <=> 6-Phospho-D-gluconate (R02035, EC 3.1.1.31). Catalysed by 6-phosphogluconolactonase: pgl (HZS52_14615).
(3) 6-Phospho-D-gluconate => 2-Dehydro-3-deoxy-6-phospho-D-gluconate. 6-Phospho-D-gluconate <=> 2-Dehydro-3-deoxy-6-phospho-D-gluconate + H2O (R02036, EC 4.2.1.12). Catalysed by phosphogluconate dehydratase: HZS52_14675.
(4) 2-Dehydro-3-deoxy-6-phospho-D-gluconate <=> D-Glyceraldehyde 3-phosphate + Pyruvate (R05605, EC 4.1.2.14). Catalysed by 2-dehydro-3-deoxyphosphogluconate aldolase / (4S)-4-hydroxy-2-oxoglutarate aldolase: HZS52_14620.

Reaction sequence 3 (genes listed for only part of it):
(1) beta-D-Glucose 6-phosphate => D-Glucono-1,5-lactone 6-phosphate. Reaction R02736 (zwf), as in step 1 of reaction sequence 2. Alternatively: beta-D-Glucose 6-phosphate + NAD+ <=> D-Glucono-1,5-lactone 6-phosphate + NADH + H+ (R10907, EC 1.1.1.363). Catalysed by glucose-6-phosphate 1-dehydrogenase: zwf.
(2) D-Glucono-1,5-lactone 6-phosphate => 6-Phospho-D-gluconate. Reaction R02035 (pgl), as in step 2 of reaction sequence 2.
(3) 6-Phospho-D-gluconate => D-Ribulose 5-phosphate. Reaction R01528 or R10221.
(4) D-Ribulose 5-phosphate <=> D-Xylulose 5-phosphate. Reaction R01529 (rpe), as in step 4 of reaction sequence 1.
(5) From the product of step 3: D-Ribulose 5-phosphate <=> D-Ribose 5-phosphate. Reaction R01056 (rpiA, HZS52_11725), as in step 5 of reaction sequence 1.
(6) D-Ribose 5-phosphate + D-Xylulose 5-phosphate <=> Sedoheptulose 7-phosphate + D-Glyceraldehyde 3-phosphate. Reaction R01641 (tkt, HZS52_11795, HZS52_11800), as in step 3 of reaction sequence 1.
(7) Sedoheptulose 7-phosphate + D-Glyceraldehyde 3-phosphate <=> D-Erythrose 4-phosphate + D-Fructose 6-phosphate. Reaction R08575 (tal), as in step 2 of reaction sequence 1.
(8) D-Erythrose 4-phosphate + D-Xylulose 5-phosphate <=> D-Fructose 6-phosphate + D-Glyceraldehyde 3-phosphate. Reaction R01067 (tkt, HZS52_11795, HZS52_11800), as in step 1 of reaction sequence 1.
(9) D-Fructose 6-phosphate <=> alpha-D-Glucose 6-phosphate. alpha-D-Glucose 6-phosphate <=> D-Fructose 6-phosphate (R13199, EC 5.3.1.9). Catalysed by glucose-6-phosphate isomerase: pgi (HZS52_14470), pgi (HZS52_19725).
(10) alpha-D-Glucose 6-phosphate <=> beta-D-Glucose 6-phosphate (R02739, EC 5.3.1.9). Catalysed by glucose-6-phosphate isomerase: pgi.

Reaction sequence 4 (genes listed for only part of it):
(1) D-Ribulose 5-phosphate + Formaldehyde <=> D-arabino-Hex-3-ulose 6-phosphate. Reaction R05338.
(2) D-arabino-Hex-3-ulose 6-phosphate <=> D-Fructose 6-phosphate. Reaction R05339.
(3) D-Fructose 6-phosphate => D-Fructose 1,6-bisphosphate. ATP + D-Fructose 6-phosphate <=> ADP + D-Fructose 1,6-bisphosphate (R00756, EC 2.7.1.11). Catalysed by ATP-dependent phosphofructokinase / diphosphate-dependent phosphofructokinase: HZS52_17885.
(4) D-Fructose 1,6-bisphosphate <=> D-Glyceraldehyde 3-phosphate. D-Fructose 1,6-bisphosphate <=> Glycerone phosphate + D-Glyceraldehyde 3-phosphate (R01068, EC 4.1.2.13). Catalysed by fructose-bisphosphate aldolase, class II: HZS52_04115; fructose-bisphosphate aldolase, class I: HZS52_08395.

Further reactions:
* D-Ribose 5-phosphate <=> 5-Phospho-alpha-D-ribose 1-diphosphate. ATP + D-Ribose 5-phosphate <=> AMP + 5-Phospho-alpha-D-ribose 1-diphosphate (R01049, EC 2.7.6.1). Catalysed by ribose-phosphate pyrophosphokinase: HZS52_12290.
* 6-Phospho-D-gluconate => 6-Phospho-2-dehydro-D-gluconate. 6-Phospho-D-gluconate + NAD+ <=> 6-Phospho-2-dehydro-D-gluconate + NADH + H+ (R02032, EC 1.1.1.43). Catalysed by phosphogluconate 2-dehydrogenase: HZS52_17665, HZS52_19875.
* 6-Phospho-D-gluconate => 6-Phospho-2-dehydro-D-gluconate. 6-Phospho-D-gluconate + NADP+ <=> 6-Phospho-2-dehydro-D-gluconate + NADPH + H+ (R02034, EC 1.1.1.43). Catalysed by phosphogluconate 2-dehydrogenase: HZS52_17665, HZS52_19875.
* D-Fructose 6-phosphate <=> D-Fructose 1,6-bisphosphate. Diphosphate + D-Fructose 6-phosphate <=> Orthophosphate + D-Fructose 1,6-bisphosphate (R00764, EC 2.7.1.90). Catalysed by ATP-dependent phosphofructokinase / diphosphate-dependent phosphofructokinase: HZS52_17885.
* alpha-D-Glucose 6-phosphate <=> beta-D-Fructose 6-phosphate (R02740, EC 5.3.1.9). Catalysed by glucose-6-phosphate isomerase: pgi.
* D-Gluconic acid => 6-Phospho-D-gluconate. ATP + D-Gluconic acid <=> ADP + 6-Phospho-D-gluconate (R01737, EC 2.7.1.12). Catalysed by gluconokinase: HZS52_22200.
* 2-Keto-D-gluconic acid => 6-Phospho-2-dehydro-D-gluconate. ATP + 2-Keto-D-gluconic acid <=> ADP + 6-Phospho-2-dehydro-D-gluconate (R02658, EC 2.7.1.13). Catalysed by dehydrogluconokinase: HZS52_19870.
* D-Glucono-1,5-lactone => D-Gluconic acid. D-Glucono-1,5-lactone + H2O <=> D-Gluconic acid (R01519, EC 3.1.1.17). Catalysed by gluconolactonase: HZS52_06650, HZS52_06850, HZS52_12965.
* D-Ribose <=> D-Ribose 5-phosphate. ATP + D-Ribose <=> ADP + D-Ribose 5-phosphate (R01051, EC 2.7.1.15). Catalysed by ribokinase: HZS52_11765.
* alpha-D-Ribose 1-phosphate <=> D-Ribose 5-phosphate (R01057, EC 5.4.2.2, 5.4.2.7). Catalysed by phosphoglucomutase: HZS52_20400; phosphopentomutase: HZS52_22880; phosphomannomutase / phosphoglucomutase: HZS52_01540.
* 2-Amino-2-deoxy-D-gluconate => 2-Dehydro-3-deoxy-D-gluconate. 2-Amino-2-deoxy-D-gluconate <=> 2-Dehydro-3-deoxy-D-gluconate + Ammonia (R01544, EC 4.3.1.9). Catalysed by glucosaminate ammonia-lyase: trxB (HZS52_09595).
* 2-Deoxy-D-ribose 1-phosphate <=> 2-Deoxy-D-ribose 5-phosphate (R02749, EC 5.4.2.7). Catalysed by phosphopentomutase: HZS52_22880.
* 2-Deoxy-D-ribose 5-phosphate <=> D-Glyceraldehyde 3-phosphate. 2-Deoxy-D-ribose 5-phosphate <=> D-Glyceraldehyde 3-phosphate + Acetaldehyde (R01066, EC 4.1.2.4). Catalysed by deoxyribose-phosphate aldolase: deoC (HZS52_22870).
* Deoxyribose <=> 2-Deoxy-D-ribose 5-phosphate. 2-Deoxy-D-ribose 5-phosphate + ADP <=> Deoxyribose + ATP (R02750, EC 2.7.1.15). Catalysed by ribokinase: HZS52_11765.
* D-Glucose => D-Glucono-1,5-lactone. D-Glucose + Ubiquinone <=> D-Glucono-1,5-lactone + Ubiquinol (R06620, EC 1.1.5.2). Catalysed by quinoprotein glucose dehydrogenase: HZS52_19655, HZS52_23565.

Name of this pathway: Pentose phosphate pathway - Vreelandella titanicae
KEGG pathway htt00030
Class: Metabolism > Carbohydrate metabolism

Modules complete in this genome:
* PRPP biosynthesis, ribose-5P => PRPP (M00005)
* Pentose phosphate pathway, non-oxidative phase, fructose-6P => ribose-5P (M00007)
* Entner-Doudoroff pathway, glucose-6P => glyceraldehyde-3P + pyruvate (M00008)
